Proton-coupled neutral amino acid transporters

Organism: Bos taurus
Source: Reactome R-BTA-428559

Inferred computationally, by protein orthology, from the curated human pathway; names of forms and residue numbers follow that pathway's proteins.

Parent pathway: SLC-mediated transport of amino acids

PMID: 12748860

Steps (the source gives no order):

Reaction 1: SLC36A2 cotransports Gly, L-Pro with H+ from extracellular region to cytosol
Inputs: H+ [extracellular region] + Gly, L-Pro [extracellular region]
Outputs: Gly, L-Pro [cytosol] + H+ [cytosol]
Catalysed by: SLC36A2 [plasma membrane], amino acid transmembrane transporter activity
Where:
  Gly, L-Pro = any of Gly, L-Pro
  Gly = glycine zwitterion
  L-Pro = L-proline zwitterion
PMID: 12809675

Reaction 2: SLC36A1-mediated uptake of glycine, proline, and alanine
Inputs: ligands of SLC36A1 [extracellular region] + H+ [extracellular region]
Outputs: ligands of SLC36A1 [cytosol] + H+ [cytosol]
Catalysed by: A0A3Q1LYX5 [plasma membrane], amino acid transmembrane transporter activity
Where:
  ligands of SLC36A1 = any of Gly, L-Pro, L-Ala
  L-Ala = L-alanine zwitterion
PMID: 12527723
Follows, from another pathway: SLC1A4-mediated exchange of extracellular alanine for cytosolic serine, threonine, or cysteine (in Amino acid transport across the plasma membrane)

Genes (2): A0A3Q1LYX5, SLC36A2